Organism: Lotus japonicus
Source: MapMan bin assignment (MapMan store resource 543)

Genes assigned to this bin (1):
- lotjagi1g1v0622400

MapMan bin: Carbohydrate metabolism > oxidative pentose phosphate pathway > non-oxidative phase > ribulose-phosphate 3-epimerase
Identifier: 3.9.2.2
Parent bin: Carbohydrate metabolism > oxidative pentose phosphate pathway > non-oxidative phase
